EMBL GEMs Herbaspirillum autotrophicum IAM 14942: Membrane Lipid Metabolism
Organism: Herbaspirillum autotrophicum IAM 14942
54 reactions and 43 genes.
The model file names no subsystems; reactions are grouped by the subsystem or pathway that their identifiers have in BiGG, VMH, KEGG or MetaCyc, so a group may be only a fragment of its pathway.

- Butanoyl-CoA + Flavin adenine dinucleotide oxidized <=> Crotonoyl-CoA + Flavin adenine dinucleotide reduced in the cytosol. Acyl-CoA dehydrogenase (butanoyl-CoA) (EC 1.3.99.3), encoded by WP_050460661.1 or WP_050460662.1 or WP_050460781.1 or WP_050461458.1 or WP_050461612.1 or WP_050462145.1 or WP_050464482.1 or WP_050465593.1.
- (S)-3-Hydroxybutanoyl-CoA <=> Crotonoyl-CoA + H2O in the cytosol. 3-hydroxyacyl-CoA dehydratase (3-hydroxybutanoyl-CoA) (EC 4.2.1.55), encoded by WP_050460648.1 or WP_050462341.1 or WP_050462771.1 or WP_050463970.1 or WP_050465731.1 or WP_083439258.1.
- Flavin adenine dinucleotide oxidized + Hexanoyl-CoA (n-C6:0CoA) <=> Flavin adenine dinucleotide reduced + Trans-Hex-2-enoyl-CoA in the cytosol. Acyl-CoA dehydrogenase (hexanoyl-CoA) (EC 1.3.99.3), encoded by WP_050460661.1 or WP_050460662.1 or WP_050460781.1 or WP_050461458.1 or WP_050461612.1 or WP_050462145.1 or WP_050464482.1 or WP_050465593.1.
- (S)-3-Hydroxyhexanoyl-CoA <=> H2O + Trans-Hex-2-enoyl-CoA in the cytosol. 3-hydroxyacyl-CoA dehydratase (3-hydroxyhexanoyl-CoA) (EC 4.2.1.74), encoded by WP_050460648.1 or WP_050460782.1 or WP_050462341.1 or WP_050462771.1 or WP_050463970.1 or WP_050465731.1 or WP_083439258.1.
- Flavin adenine dinucleotide oxidized + Octanoyl-CoA (n-C8:0CoA) <=> Flavin adenine dinucleotide reduced + Trans-Oct-2-enoyl-CoA in the cytosol. Acyl-CoA dehydrogenase (octanoyl-CoA) (EC 1.3.99.3), encoded by WP_050460661.1 or WP_050460662.1 or WP_050460781.1 or WP_050461458.1 or WP_050461612.1 or WP_050462145.1 or WP_050464482.1.
- (S)-3-Hydroxyoctanoyl-CoA <=> H2O + Trans-Oct-2-enoyl-CoA in the cytosol. 3-hydroxyacyl-CoA dehydratase (3-hydroxyoctanoyl-CoA) (EC 4.2.1.74), encoded by WP_050460648.1 or WP_050460782.1 or WP_050462341.1 or WP_050462771.1 or WP_050463970.1 or WP_050465731.1 or WP_083439258.1.
- Dodecanoyl-CoA (n-C12:0CoA) + Flavin adenine dinucleotide oxidized => Trans-Dodec-2-enoyl-CoA + Flavin adenine dinucleotide reduced in the cytosol. Acyl-CoA dehydrogenase (dodecanoyl-CoA) (EC 1.3.99.3), encoded by WP_050460661.1 or WP_050460662.1 or WP_050460781.1 or WP_050461458.1 or WP_050461612.1 or WP_050462145.1 or WP_050464482.1.
- (S)-3-Hydroxydodecanoyl-CoA <=> Trans-Dodec-2-enoyl-CoA + H2O in the cytosol. 3-hydroxyacyl-CoA dehydratase (3-hydroxydodecanoyl-CoA) (EC 4.2.1.74), encoded by WP_050460648.1 or WP_050462341.1 or WP_050462771.1 or WP_050463970.1 or WP_050465731.1 or WP_083439258.1.
- Flavin adenine dinucleotide oxidized + Tetradecanoyl-CoA (n-C14:0CoA) <=> Flavin adenine dinucleotide reduced + Trans-Tetradec-2-enoyl-CoA in the cytosol. Acyl-CoA dehydrogenase (tetradecanoyl-CoA) (EC 1.3.99.3), encoded by WP_050460661.1 or WP_050460662.1 or WP_050460781.1 or WP_050461458.1 or WP_050461612.1 or WP_050462145.1 or WP_050464482.1.
- Tetradecenoyl-CoA (n-C14:1CoA) <=> Trans-Tetradec-2-enoyl-CoA in the cytosol. 3-cis-2-trans-enoyl-CoA isomerase (EC 5.3.3.8), encoded by WP_050460648.1 or WP_050462341.1 or WP_050462447.1 or WP_050463970.1 or WP_050465731.1.
- (S)-3-Hydroxytetradecanoyl-CoA <=> H2O + Trans-Tetradec-2-enoyl-CoA in the cytosol. 3-hydroxyacyl-CoA dehydratase (3-hydroxytetradecanoyl-CoA) (EC 4.2.1.74), encoded by WP_050460648.1 or WP_050460782.1 or WP_050462341.1 or WP_050462771.1 or WP_050463970.1 or WP_050465731.1 or WP_083439258.1.
- Flavin adenine dinucleotide oxidized + Stearoyl-CoA (n-C18:0CoA) <=> Flavin adenine dinucleotide reduced + Trans-Octadec-2-enoyl-CoA in the cytosol. Acyl-CoA dehydrogenase (octadecanoyl-CoA), encoded by WP_050460661.1 or WP_050460662.1 or WP_050460781.1 or WP_050461458.1 or WP_050461612.1 or WP_050462145.1 or WP_050464482.1.
- Octadecenoyl-CoA (n-C18:1CoA) <=> Trans-Octadec-2-enoyl-CoA in the cytosol. 3-cis-2-trans-enoyl-CoA isomerase (EC 5.3.3.8), encoded by WP_050460648.1 or WP_050462341.1 or WP_050462447.1 or WP_050463970.1 or WP_050465731.1.
- (S)-3-Hydroxyoctadecanoyl-CoA <=> H2O + Trans-Octadec-2-enoyl-CoA in the cytosol. 3-hydroxyacyl-CoA dehydratase (3-hydroxyoctadecanoyl-CoA) (EC 4.2.1.134), encoded by WP_050460648.1 or WP_050462341.1 or WP_050463970.1 or WP_050465731.1 or WP_083439258.1.
- Hexadecenoyl-CoA (n-C16:1CoA) <=> Trans-Hexadec-2-enoyl-CoA in the cytosol. 3-cis-2-trans-enoyl-CoA isomerase (EC 5.3.3.8), encoded by WP_050460648.1 or WP_050462341.1 or WP_050462447.1 or WP_050463970.1 or WP_050465731.1.
- Flavin adenine dinucleotide oxidized + Palmitoyl-CoA (n-C16:0CoA) <=> Flavin adenine dinucleotide reduced + Trans-Hexadec-2-enoyl-CoA in the cytosol. Acyl-CoA dehydrogenase (hexadecanoyl-CoA) (EC 1.3.99.3), encoded by WP_050460661.1 or WP_050460662.1 or WP_050460781.1 or WP_050461458.1 or WP_050461612.1 or WP_050462145.1 or WP_050464482.1.
- (S)-3-Hydroxyhexadecanoyl-CoA <=> H2O + Trans-Hexadec-2-enoyl-CoA in the cytosol. 3-hydroxyacyl-CoA dehydratase (3-hydroxyhexadecanoyl-CoA) (EC 4.2.1.74), encoded by WP_050460648.1 or WP_050460782.1 or WP_050462341.1 or WP_050462771.1 or WP_050463970.1 or WP_050465731.1 or WP_083439258.1.
- 2 Acetyl-CoA <=> Acetoacetyl-CoA + Coenzyme A in the cytosol. Acetyl-CoA C-acetyltransferase (EC 2.3.1.9), encoded by WP_050460653.1 or WP_050461610.1 or WP_050461615.1 or WP_050462343.1 or WP_050462987.1 or WP_050465579.1.
- Acetoacetyl-CoA + H+ + Nicotinamide adenine dinucleotide - reduced <=> (S)-3-Hydroxybutanoyl-CoA + Nicotinamide adenine dinucleotide in the cytosol. 3-hydroxyacyl-CoA dehydrogenase (acetoacetyl-CoA) (EC 1.1.1.35), encoded by WP_050462995.1 or WP_050464422.1 or WP_050465731.1 or WP_083439258.1.
- (S)-3-Hydroxybutanoyl-CoA + Nicotinamide adenine dinucleotide => Acetoacetyl-CoA + H+ + Nicotinamide adenine dinucleotide - reduced in the cytosol. 3-hydroxyacyl-CoA dehydrogenase (acetoacetyl-CoA) (EC 1.1.1.35), encoded by WP_050462447.1 or WP_050465594.1 or WP_050465731.1 or WP_083439258.1.
- Acetoacetyl-CoA + Coenzyme A => 2 Acetyl-CoA in the cytosol. 3-ketoacyl-CoA thiolase (EC 2.3.1.9), encoded by WP_050464727.1 or WP_050465357.1.
- Acetyl-CoA + Butanoyl-CoA <=> 3-Oxohexanoyl-CoA + Coenzyme A in the cytosol. Acetyl-CoA C-acyltransferase (butanoyl-CoA) (r) (EC 2.3.1.9), encoded by WP_050460653.1 or WP_050461610.1 or WP_050462343.1.
- 3-Oxohexanoyl-CoA + H+ + Nicotinamide adenine dinucleotide - reduced <=> (S)-3-Hydroxyhexanoyl-CoA + Nicotinamide adenine dinucleotide in the cytosol. 3-hydroxyacyl-CoA dehydrogenase (3-oxohexanoyl-CoA) (EC 1.1.1.35), encoded by WP_050461611.1 or WP_050462995.1 or WP_050464422.1 or WP_050465731.1 or WP_083439258.1.
- (S)-3-Hydroxyhexanoyl-CoA + Nicotinamide adenine dinucleotide => 3-Oxohexanoyl-CoA + H+ + Nicotinamide adenine dinucleotide - reduced in the cytosol. 3-hydroxyacyl-CoA dehydrogenase (3-oxohexanoyl-CoA) (EC 1.1.1.35), encoded by WP_050462447.1 or WP_050465594.1 or WP_050465731.1 or WP_083439258.1.
- Acetyl-CoA + Hexanoyl-CoA (n-C6:0CoA) <=> 3-Oxooctanoyl-CoA + Coenzyme A in the cytosol. Acetyl-CoA C-acyltransferase (hexanoyl-CoA) (r) (EC 2.3.1.9), encoded by WP_050460653.1 or WP_050461610.1 or WP_050462343.1.
- 3-Oxooctanoyl-CoA + H+ + Nicotinamide adenine dinucleotide - reduced <=> (S)-3-Hydroxyoctanoyl-CoA + Nicotinamide adenine dinucleotide in the cytosol. 3-hydroxyacyl-CoA dehydrogenase (3-oxooctanoyl-CoA) (EC 1.1.1.35), encoded by WP_050461611.1 or WP_050462995.1 or WP_050464422.1 or WP_050465731.1 or WP_083439258.1.
- (S)-3-Hydroxyoctanoyl-CoA + Nicotinamide adenine dinucleotide => 3-Oxooctanoyl-CoA + H+ + Nicotinamide adenine dinucleotide - reduced in the cytosol. 3-hydroxyacyl-CoA dehydrogenase (3-oxooctanoyl-CoA) (EC 1.1.1.35), encoded by WP_050462447.1 or WP_050465594.1 or WP_050465731.1 or WP_083439258.1.
- Acetyl-CoA + Octanoyl-CoA (n-C8:0CoA) <=> 3-Oxodecanoyl-CoA + Coenzyme A in the cytosol. Acetyl-CoA C-acyltransferase (octanoyl-CoA) (r) (EC 2.3.1.9), encoded by WP_050460653.1 or WP_050461610.1 or WP_050462343.1.
- 3-Oxodecanoyl-CoA + H+ + Nicotinamide adenine dinucleotide - reduced <=> (S)-3-Hydroxydecanoyl-CoA + Nicotinamide adenine dinucleotide in the cytosol. 3-hydroxyacyl-CoA dehydrogenase (3-oxodecanoyl-CoA) (EC 1.1.1.35), encoded by WP_050461611.1 or WP_050462995.1 or WP_050464422.1 or WP_050465731.1 or WP_083439258.1.
- (S)-3-Hydroxydecanoyl-CoA <=> Trans-Dec-2-enoyl-CoA + H2O in the cytosol. 3-hydroxyacyl-CoA dehydratase (3-hydroxydecanoyl-CoA) (EC 4.2.1.74), encoded by WP_050460648.1 or WP_050460782.1 or WP_050462341.1 or WP_050462771.1 or WP_050463970.1 or WP_050465731.1 or WP_083439258.1.
- Decanoyl-CoA (n-C10:0CoA) + Flavin adenine dinucleotide oxidized <=> Trans-Dec-2-enoyl-CoA + Flavin adenine dinucleotide reduced in the cytosol. Acyl-CoA dehydrogenase (decanoyl-CoA) (EC 1.3.99.3), encoded by WP_050460661.1 or WP_050460662.1 or WP_050460781.1 or WP_050461458.1 or WP_050461612.1 or WP_050462145.1 or WP_050464482.1.
- (S)-3-Hydroxydecanoyl-CoA + Nicotinamide adenine dinucleotide => 3-Oxodecanoyl-CoA + H+ + Nicotinamide adenine dinucleotide - reduced in the cytosol. 3-hydroxyacyl-CoA dehydrogenase (3-oxodecanoyl-CoA) (EC 1.1.1.35), encoded by WP_050462447.1 or WP_050465594.1 or WP_050465731.1 or WP_083439258.1.
- Acetyl-CoA + Dodecanoyl-CoA (n-C12:0CoA) <=> 3-Oxotetradecanoyl-CoA + Coenzyme A in the cytosol. Acetyl-CoA C-acyltransferase (dodecanoyl-CoA) (r) (EC 2.3.1.9), encoded by WP_050460653.1 or WP_050461610.1 or WP_050462343.1.
- 3-Oxotetradecanoyl-CoA + H+ + Nicotinamide adenine dinucleotide - reduced <=> (S)-3-Hydroxytetradecanoyl-CoA + Nicotinamide adenine dinucleotide in the cytosol. 3-hydroxyacyl-CoA dehydrogenase (3-oxotetradecanoyl-CoA) (EC 1.1.1.35), encoded by WP_050461611.1 or WP_050462995.1 or WP_050464422.1 or WP_050465731.1 or WP_083439258.1.
- (S)-3-Hydroxytetradecanoyl-CoA + Nicotinamide adenine dinucleotide => 3-Oxotetradecanoyl-CoA + H+ + Nicotinamide adenine dinucleotide - reduced in the cytosol. 3-hydroxyacyl-CoA dehydrogenase (3-oxotetradecanoyl-CoA) (EC 1.1.1.35), encoded by WP_050462447.1 or WP_050465594.1 or WP_050465731.1 or WP_083439258.1.
- Acetyl-CoA + Tetradecanoyl-CoA (n-C14:0CoA) <=> 3-Oxohexadecanoyl-CoA + Coenzyme A in the cytosol. Acetyl-CoA C-acyltransferase (tetradecanoyl-CoA) (r) (EC 2.3.1.9), encoded by WP_050460653.1 or WP_050461610.1 or WP_050462343.1.
- 3-Oxohexadecanoyl-CoA + H+ + Nicotinamide adenine dinucleotide - reduced <=> (S)-3-Hydroxyhexadecanoyl-CoA + Nicotinamide adenine dinucleotide in the cytosol. 3-hydroxyacyl-CoA dehydrogenase (3-oxohexadecanoyl-CoA) (EC 1.1.1.35), encoded by WP_050461611.1 or WP_050462995.1 or WP_050464422.1 or WP_050465731.1 or WP_083439258.1.
- (S)-3-Hydroxyhexadecanoyl-CoA + Nicotinamide adenine dinucleotide => 3-Oxohexadecanoyl-CoA + H+ + Nicotinamide adenine dinucleotide - reduced in the cytosol. 3-hydroxyacyl-CoA dehydrogenase (3-oxohexadecanoyl-CoA) (EC 1.1.1.35), encoded by WP_050462447.1 or WP_050465594.1 or WP_050465731.1 or WP_083439258.1.
- 3-Oxooctadecanoyl-CoA + Coenzyme A <=> Acetyl-CoA + Palmitoyl-CoA (n-C16:0CoA) in the cytosol. Acetyl-CoA acyltransferase (hexadecanoyl-CoA), (r), encoded by WP_050460653.1 or WP_050462343.1 or WP_050465357.1.
- Acetyl-CoA + ATP + Bicarbonate => ADP + H+ + Malonyl-CoA + Phosphate in the cytosol. Acetyl-CoA carboxylase (EC 6.4.1.2), encoded by WP_050460560.1 and WP_050463047.1 and WP_050463239.1 and WP_050463240.1.
- Acyl carrier protein + Malonyl-CoA <=> Coenzyme A + Malonyl-[acyl-carrier protein] in the cytosol. Malonyl-CoA-ACP transacylase (EC 2.3.1.86), encoded by WP_050465473.1 or (WP_007881445.1 and WP_050465473.1).
- Acetoacetyl-ACP + 14 H+ + 4 Malonyl-[acyl-carrier protein] + 10 Nicotinamide adenine dinucleotide phosphate - reduced => 4 Acyl carrier protein + 4 CO2 + Dodecanoyl-ACP (n-C12:0ACP) + 5 H2O + 10 Nicotinamide adenine dinucleotide phosphate in the cytosol. Fatty acid biosynthesis (n-C12:0), encoded by (WP_050462709.1 and WP_050464381.1 and WP_050465182.1 and WP_050465472.1) or (WP_050462709.1 and WP_050464381.1 and WP_050465471.1 and WP_050465472.1).
- Acyl carrier protein + Acetyl-CoA <=> Acetyl-ACP + Coenzyme A in the cytosol. Acetyl-CoA ACP transacylase (EC 2.3.1.86), encoded by WP_050462468.1 or WP_050465182.1 or WP_050465185.1 or WP_050465471.1 or WP_050465474.1 or (WP_007881445.1 and WP_050465474.1).
- Acetyl-ACP + H+ + Malonyl-[acyl-carrier protein] => Acyl carrier protein + Acetoacetyl-ACP + CO2 in the cytosol. Beta-ketoacyl-ACP synthase (EC 2.3.1.86), encoded by WP_050462468.1 or WP_050462885.1 or WP_050465182.1 or WP_050465185.1 or WP_050465471.1.
- Acetoacetyl-ACP + 17 H+ + 5 Malonyl-[acyl-carrier protein] + 12 Nicotinamide adenine dinucleotide phosphate - reduced => 5 Acyl carrier protein + 5 CO2 + 6 H2O + Myristoyl-ACP (n-C14:0ACP) + 12 Nicotinamide adenine dinucleotide phosphate in the cytosol. Fatty acid biosynthesis (n-C14:0), encoded by (WP_050462709.1 and WP_050464381.1 and WP_050465182.1 and WP_050465472.1) or (WP_050462709.1 and WP_050464381.1 and WP_050465471.1 and WP_050465472.1).
- Acetoacetyl-ACP + 20 H+ + 6 Malonyl-[acyl-carrier protein] + 14 Nicotinamide adenine dinucleotide phosphate - reduced => 6 Acyl carrier protein + 6 CO2 + 7 H2O + 14 Nicotinamide adenine dinucleotide phosphate + Palmitoyl-ACP (n-C16:0ACP) in the cytosol. Fatty acid biosynthesis (n-C16:0), encoded by (WP_050462709.1 and WP_050464381.1 and WP_050465182.1 and WP_050465472.1) or (WP_050462709.1 and WP_050464381.1 and WP_050465471.1 and WP_050465472.1).
- Dodecanoyl-ACP (n-C12:0ACP) + 2 H+ + Malonyl-[acyl-carrier protein] + Nicotinamide adenine dinucleotide phosphate - reduced => (R)-3-Hydroxytetradecanoyl-[acyl-carrier protein] + Acyl carrier protein + CO2 + Nicotinamide adenine dinucleotide phosphate in the cytosol. 3-hydroxy-myristoyl-ACP synthesis, encoded by (WP_050465182.1 and WP_050465472.1) or (WP_050465471.1 and WP_050465472.1).
- Acetyl-CoA + H+ + Malonyl-[acyl-carrier protein] => Acetoacetyl-ACP + CO2 + Coenzyme A in the cytosol. Beta-ketoacyl-ACP synthase (2) (EC 2.3.1.180), encoded by WP_050462468.1 or WP_050465185.1 or WP_050465471.1 or WP_050465474.1.
- H+ + Malonyl-[acyl-carrier protein] => Acetyl-ACP + CO2 in the cytosol. Malonyl-ACP decarboxylase (EC 4.1.1.87), encoded by WP_050462468.1 or WP_050465182.1 or WP_050465185.1 or WP_050465471.1.
- 3-Oxododecanoyl-CoA + Coenzyme A => Acetyl-CoA + Decanoyl-CoA (n-C10:0CoA) in the cytosol. Acetyl-CoA C-acyltransferase (decanoyl-CoA) (r) (EC 2.3.1.9), encoded by WP_050460653.1 or WP_050461610.1 or WP_050462343.1.
- 3-Oxododecanoyl-CoA + H+ + Nicotinamide adenine dinucleotide - reduced <=> (S)-3-Hydroxydodecanoyl-CoA + Nicotinamide adenine dinucleotide in the cytosol. 3-hydroxyacyl-CoA dehydrogenase (3-oxododecanoyl-CoA) (EC 1.1.1.35), encoded by WP_050461611.1 or WP_050462995.1 or WP_050464422.1 or WP_050465731.1 or WP_083439258.1.
- (S)-3-Hydroxydodecanoyl-CoA + Nicotinamide adenine dinucleotide => 3-Oxododecanoyl-CoA + H+ + Nicotinamide adenine dinucleotide - reduced in the cytosol. 3-hydroxyacyl-CoA dehydrogenase (3-oxododecanoyl-CoA) (EC 1.1.1.35), encoded by WP_050462447.1 or WP_050465594.1 or WP_050465731.1 or WP_083439258.1.
- 3-Oxooctadecanoyl-CoA + H+ + Nicotinamide adenine dinucleotide - reduced <=> (S)-3-Hydroxyoctadecanoyl-CoA + Nicotinamide adenine dinucleotide in the cytosol. 3-hydroxyacyl-CoA dehydrogenase (3-oxooctadecanoyl-CoA), peroxisomal (EC 1.1.1.35), encoded by WP_050462995.1 or WP_050464422.1 or WP_050465731.1 or WP_083439258.1.
- (S)-3-Hydroxyoctadecanoyl-CoA + Nicotinamide adenine dinucleotide => 3-Oxooctadecanoyl-CoA + H+ + Nicotinamide adenine dinucleotide - reduced in the cytosol. 3-hydroxyacyl-CoA dehydrogenase (3-oxooctadecanoyl-CoA) (EC 1.1.1.35), encoded by WP_050462447.1 or WP_050465731.1 or WP_083439258.1.

Genes: WP_050460653.1, WP_050461610.1, WP_050461615.1, WP_050462343.1, WP_050462987.1, WP_050465579.1, WP_050465357.1, WP_050460560.1, WP_050463047.1, WP_050463239.1, WP_050463240.1, WP_050460661.1, WP_050460662.1, WP_050460781.1, WP_050461458.1, WP_050461612.1, WP_050462145.1, WP_050464482.1, WP_050465593.1, WP_050462468.1, WP_050465182.1, WP_050465185.1, WP_050465471.1, WP_050465474.1, WP_007881445.1, WP_050462709.1, WP_050464381.1, WP_050465472.1, WP_050460648.1, WP_050462341.1, WP_050462447.1, WP_050463970.1, WP_050465731.1, WP_050462771.1, WP_083439258.1, WP_050460782.1, WP_050462995.1, WP_050464422.1, WP_050465594.1, WP_050461611.1, WP_050462885.1, WP_050464727.1, WP_050465473.1